Organism: Kocuria sediminis. Proteins placed by automatic annotation (unreviewed entries).

Other members. Genes: lspA (GMA12_13430, A0A6N8GMM4)

Pathway: lipoprotein biosynthesis (signal peptide cleavage) (protein modification) in Kocuria sediminis.
